Pathway: Pantothenate and CoA biosynthesis - Silurus meridionalis (southern catfish)
KEGG pathway smeo00770
Organism: Silurus meridionalis (southern catfish) (Eukaryotes > Animals > Fishes > Siluriformes)
The steps and any description are KEGG's general ones. This genome's genes are matched to them by orthology.
Class: Metabolism > Metabolism of cofactors and vitamins

Coenzyme A biosynthesis, pantothenate => CoA (module M00120, complete in this genome)
1) Pantothenate => D-4'-Phosphopantothenate. ATP + Pantothenate <=> ADP + D-4'-Phosphopantothenate (R03018, EC 2.7.1.33). Catalysed by type II pantothenate kinase: pank1b (124389068), 124390134, pank2 (124402486).
2) D-4'-Phosphopantothenate => (R)-4'-Phosphopantothenoyl-L-cysteine. ATP + D-4'-Phosphopantothenate + L-Cysteine <=> AMP + Diphosphate + (R)-4'-Phosphopantothenoyl-L-cysteine (R04230, EC 6.3.2.51). Catalysed by phosphopantothenate---cysteine ligase (ATP): ppcs (124402487).
3) (R)-4'-Phosphopantothenoyl-L-cysteine => Pantetheine 4'-phosphate. (R)-4'-Phosphopantothenoyl-L-cysteine <=> Pantetheine 4'-phosphate + CO2 (R03269, EC 4.1.1.36). Catalysed by phosphopantothenoylcysteine decarboxylase: ppcdc (124395561).
4) Pantetheine 4'-phosphate <=> Dephospho-CoA. ATP + Pantetheine 4'-phosphate <=> Diphosphate + Dephospho-CoA (R03035, EC 2.7.7.3). Catalysed by phosphopantetheine adenylyltransferase / dephospho-CoA kinase: coasy (124384071).
5) Dephospho-CoA => CoA. ATP + Dephospho-CoA <=> ADP + CoA (R00130, EC 2.7.1.24). Catalysed by dephospho-CoA kinase: dcakd (124384094); phosphopantetheine adenylyltransferase / dephospho-CoA kinase: coasy.

Pyrimidine degradation, uracil => beta-alanine, thymine => 3-aminoisobutanoate (module M00046, complete in this genome)
1) Uracil <=> 5,6-Dihydrouracil. 5,6-Dihydrouracil + NADP+ <=> Uracil + NADPH + H+ (R00978, EC 1.3.1.2). Catalysed by dihydropyrimidine dehydrogenase (NADP+): dpyda.1 (124383889).
2) 5,6-Dihydrouracil => 3-Ureidopropionate. 5,6-Dihydrouracil + H2O <=> 3-Ureidopropionate (R02269, EC 3.5.2.2). Catalysed by dihydropyrimidinase: dpys (124375526).
3) 3-Ureidopropionate => beta-Alanine. 3-Ureidopropionate + H2O <=> beta-Alanine + CO2 + Ammonia (R00905, EC 3.5.1.6). Catalysed by beta-ureidopropionase: upb1 (124399634).
4) New starting compound: Thymine => (R)-5,6-Dihydrothymine. (R)-5,6-Dihydrothymine + NADP+ <=> Thymine + NADPH + H+ (R01415, EC 1.3.1.2). Catalysed by dihydropyrimidine dehydrogenase (NADP+): dpyda.1.
5) (R)-5,6-Dihydrothymine => (R)-3-Ureidoisobutyrate. (R)-5,6-Dihydrothymine + H2O <=> (R)-3-Ureidoisobutyrate (R03055, EC 3.5.2.2). Catalysed by dihydropyrimidinase: dpys.
6) (R)-3-Ureidoisobutyrate => (R)-3-Amino-2-methylpropanoate. (R)-3-Ureidoisobutyrate + H2O <=> (R)-3-Amino-2-methylpropanoate + CO2 + Ammonia (R04666, EC 3.5.1.6). Catalysed by beta-ureidopropionase: upb1.

Further reactions
L-Valine <=> 3-Methyl-2-oxobutanoic acid. L-Valine + 2-Oxoglutarate <=> 3-Methyl-2-oxobutanoic acid + L-Glutamate (R01214, EC 2.6.1.42). Catalysed by branched-chain amino acid aminotransferase: bcat2 (124396732), bcat1 (124401022).
L-Aspartate => beta-Alanine. L-Aspartate <=> beta-Alanine + CO2 (R00489, EC 4.1.1.11). Catalysed by sulfinoalanine decarboxylase / aspartate 1-decarboxylase: csad (124399334).
3-Aminopropanal => beta-Alanine. 3-Aminopropanal + NAD+ + H2O <=> beta-Alanine + NADH + H+ (R00904, EC 1.2.1.3). Catalysed by aldehyde dehydrogenase (NAD+): aldh16a1 (124376849), 124380404, aldh3a1 (124394638), aldh3a2a (124394640), aldh3a2b (124398384).
Pantetheine 4'-phosphate <=> Dephospho-CoA. Dephospho-CoA + H2O <=> Pantetheine 4'-phosphate + AMP (R03036, EC 3.6.1.9). Catalysed by ectonucleotide pyrophosphatase/phosphodiesterase family member 1/3: 124392867, enpp1 (124401290).
CoA + Apo-[acyl-carrier protein] => Acyl-carrier protein + Adenosine 3',5'-bisphosphate. CoA + Apo-[acyl-carrier protein] <=> Adenosine 3',5'-bisphosphate + Acyl-carrier protein (R01625, EC 2.7.8.-). Catalysed by 4'-phosphopantetheinyl transferase: aasdhppt (124394761).
Pantetheine => Pantetheine 4'-phosphate. ATP + Pantetheine <=> ADP + Pantetheine 4'-phosphate (R02971, EC 2.7.1.33). Catalysed by type II pantothenate kinase: pank1b, 124390134, pank2.
N-((R)-Pantothenoyl)-L-cysteine => (R)-4'-Phosphopantothenoyl-L-cysteine. ATP + N-((R)-Pantothenoyl)-L-cysteine <=> ADP + (R)-4'-Phosphopantothenoyl-L-cysteine (R04391, EC 2.7.1.33). Catalysed by type II pantothenate kinase: pank1b, 124390134, pank2.

Modules complete in this genome
Pyrimidine degradation, uracil => beta-alanine, thymine => 3-aminoisobutanoate (M00046)
Coenzyme A biosynthesis, pantothenate => CoA (M00120)
